Phenylalanine metabolism - Corynebacterium durum
KEGG pathway cdur00360
Organism: Corynebacterium durum (Prokaryotes > Bacteria > Actinomycetota > Corynebacterium)
The steps and any description are KEGG's general ones. This genome's genes are matched to them by orthology.
Class: Metabolism > Amino acid metabolism

Reactions
- Phenylpyruvate <=> L-Phenylalanine. L-Phenylalanine + 2-Oxoglutarate <=> Phenylpyruvate + L-Glutamate (R00694, EC 2.6.1.9). Catalysed by histidinol-phosphate aminotransferase: pat (CDUR_00640), hisC (CDUR_08745), cobD (CDUR_09530).
- 2-Phenylacetamide => Phenylacetic acid. 2-Phenylacetamide + H2O <=> Phenylacetic acid + Ammonia (R02540, EC 3.5.1.4). Catalysed by amidase: aam (CDUR_06690).

Compounds on the reference map, across all species
Pyruvate; Acetyl-CoA; Succinate; L-Phenylalanine; L-Tyrosine; Acetaldehyde; Succinyl-CoA; Fumarate; Phenylpyruvate; trans-Cinnamate; Benzoyl-CoA; Phenylacetyl-CoA; 2-Hydroxy-2,4-pentadienoate; Phenylacetaldehyde; 4-Hydroxyphenylacetate; 3-(2-Hydroxyphenyl)propanoate; trans-2-Hydroxycinnamate; alpha-Oxo-benzeneacetic acid; 3-Oxoadipyl-CoA; D-Phenylalanine; 2-Phenylacetamide; 2-Hydroxy-3-phenylpropenoate; N-Acetyl-L-phenylalanine; 4-Hydroxy-2-oxopentanoate; 3-(2,3-Dihydroxyphenyl)propanoate; Phenylacetylglutamine; 2-Hydroxy-6-oxonona-2,4-diene-1,9-dioate; Phenethylamine; 3-Hydroxyphenylacetate; Phenylacetylglycine; Phenyllactate; Phenylpropanoate; 2-Hydroxyphenylacetate; Phenylethyl alcohol; 2,6-Dihydroxyphenylacetate; Phenylacetic acid; 3-(3-Hydroxyphenyl)propanoic acid; cis-3-(Carboxy-ethyl)-3,5-cyclo-hexadiene-1,2-diol; trans-3-Hydroxycinnamate; cis-3-(3-Carboxyethenyl)-3,5-cyclohexadiene-1,2-diol; trans-2,3-Dihydroxycinnamate; 2-Hydroxy-6-ketononatrienedioate; 5-Carboxy-2-pentenoyl-CoA; (3S)-3-Hydroxyadipyl-CoA; Phenylglyoxylyl-CoA; 3-Oxo-5,6-dehydrosuberyl-CoA; 3-Oxo-5,6-dehydrosuberyl-CoA semialdehyde; 2-Oxepin-2(3H)-ylideneacetyl-CoA; 2-(1,2-Epoxy-1,2-dihydrophenyl)acetyl-CoA; Polyporic acid; Ascocorynin

Related pathways
- Glycolysis / Gluconeogenesis; Citrate cycle (TCA cycle); Tyrosine metabolism; Phenylalanine, tyrosine and tryptophan biosynthesis; Styrene degradation
